SLC22A18: predicted functional interactions
Reactome functional interaction network. Organism: Homo sapiens.

- SLC22A18 has a predicted functional interaction (classifier score) with SLC7A1 (0.89).